tetrahydrofolate biosynthesis II

Organism: Cucumis melo
Source: MuskmelonCyc enzyme list, placed on PMN pathways by enzyme name (computationally predicted pathway/genome database)

Identifier: PWY-3742
Pathway class: Folate Biosynthesis
Evidence in the reference record: computational

Summary (from the reference record of this pathway):
General information: Tetrahydrofolate (vitamin B9) and its derivatives, commonly termed folates, are vital cofactors for enzymes mediating one-carbon-transfer reactions [PMID 9190084] [PMID 10785666]. Folates are involved in a wide range of key metabolic functions including the biosynthesis of methionine, purines, thymidylate and panthotenate. In plants folates are also involved in photorespiration, amino acid metabolism and chloroplastic protein biosynthesis [PMID 11960743] [PMID 12644692]. The fluxes through C1 pathways mediated by folates are especially high for methylated compounds such as the secondary metabolites lignin, alkaloids and betaines and for primary metabolites such as choline, pectine and chlorophyll [PMID 11337394]. Although the biosynthetic steps in microbial folate biosynthesis essentially mirror the plant variant several differences are noteworthy. In contrast to the bacteria pathway (superpathway of tetrahydrofolate biosynthesis and salvage) which predominantly takes place in the cytosol, the plant variant of tetrahydrofolate biosynthesis is split between three subcellular compartments [PMID 11960743]. Several plant enzymes involved in the tetrahydrofolate biosynthesis differ from their microbial counterparts with regard to functionality, regulation and composition [PMID 9190084] [PMID 14745019] [PMID 15500462]. Plants prefer the polyglutamylated forms of folates (compare folate polyglutamylation, folate polyglutamylation II) since the turnover rate of those compounds is markedly increased [PMID 9190084] and meets the high demands for folates as observed in plants [PMID 11960743]. In addition the conjugated forms of folate facilitate the retention of the vitamin within the cell and its subcellular compartments [PMID 1916088]. Bacteria, fungi, and plants synthesize folates de novo, but humans are unable to synthesize folate and need a dietary supply. Lack of folate is the most serious vitamin deficiency decease for humans and results in reduced DNA synthesis and cell division rate. Folates are, to a varying degree, all unstable, due to the oxidative cleavage into pteridine and pPABA glutamate moieties which is additionally promoted by light. The high demand for folate in fundamental metabolic processes and their chemical susceptibility to oxygen and light may be part of the difficulties to prevent folate deficiency even in highly developed countries and has aroused intensive research to genetically engineer the folate biosynthetic pathway. Special information: Folates are tripartite molecules and are made up of pterin, p-aminobenzoate (pABA) and glutamate moieties. In plants the pterin moiety is formed from GTP in the cytosol, which couples to pABA (synthesized in plastids) in mitochondria followed by subsequent glutamylation and reduction steps which may take place in cytosol, mitochondria and plastids [PMID 11960743] [PMID 11752472]. The one-carbon units are either attached to the N-5 of the pterin moiety, to the N-10 of the pAPA moiety or are brigded in between those two (e.g. 5,10-methenyl or methylene-THF). Increased efforts in research to unravel the plant folate biosynthesis have recently resulted in the cloning of the missing plant enzymes - aminodeoxychorismate synthase (ADCS) [PMID 14745019], aminodeoxychorismate lyase (ADC lyase) [PMID 15500462] and dihydroneopterin aldolase (DHN aldolase) [PMID 15107504] [PMID 15165863]completing the enzymatic steps in folate biosynthesis. In the pABA branch a reaction unique to plants has been identified, which reversibly converts pABA to its glucose ester by a cytosolic glucosyltransferase. It has been shown that most of the pAPA in plants exists as glucose ester. Although the physiological function of this reaction remains to be elucidated the glucose ester was proposed to be involved in storage and transportation processes of pAPA [PMID 12668665]. The complete set of folate enzymes is only present in mitochondria. However, the recent discovery that folylpolyglutamate synthases are present in cytosol, mitochondria and plastids with each of them encoded by a different gene in Arabidopsis thaliana [PMID 11752472] points to the fact that at least parts of the pathway can be carried out independently in those compartments. Interestingly, the enzyme hydrolyzing the polyglutamylated folates (γ-glutamyl hydrolase) has been found to be an extracellular enzyme in plants [PMID 8912628]. Consequently, the transport and exact conversion of folates and their derivatives within the different cell compartments and their regulation pattern remains to be clarified before successfully attempting the endeavor to genetically engineer this pathway.

Steps:
1. GTP + H2O => H+ + formate + 7,8-dihydroneopterin 3'-triphosphate (EC 3.5.4.16; GTP-CYCLOHYDRO-I-RXN)
   enzyme: GTP cyclohydrolase I, encoded by MELO3C021071.2
2. 7,8-dihydroneopterin 3'-triphosphate + H2O => H+ + 7,8-dihydroneopterin 3'-phosphate + diphosphate (EC 3.6.1.67; H2NEOPTERINP3PYROPHOSPHOHYDRO-RXN)
   enzyme: dihydroneopterin triphosphate diphosphatase, encoded by MELO3C005349.2
3. 7,8-dihydroneopterin 3'-phosphate + H2O => D-erythro-7,8-dihydroneopterin + phosphate (EC 3.6.1; DIHYDRONEOPTERIN-MONO-P-DEPHOS-RXN)
   no enzyme is linked to this step in the database
4. D-erythro-7,8-dihydroneopterin => glycolaldehyde + 6-(hydroxymethyl)-7,8-dihydropterin (EC 4.1.2.25; H2NEOPTERINALDOL-RXN)
   enzyme: dihydroneopterin aldolase, encoded by MELO3C019050.2
5. 6-(hydroxymethyl)-7,8-dihydropterin + ATP => H+ + (7,8-dihydropterin-6-yl)methyl diphosphate + AMP (EC 2.7.6.3; H2PTERIDINEPYROPHOSPHOKIN-RXN)
   enzyme: 2-amino-4-hydroxy-6-hydroxymethyldihydropteridine diphosphokinase, encoded by MELO3C020077.2
6. chorismate + L-glutamine => 4-amino-4-deoxychorismate + L-glutamate (EC 2.6.1.85; PABASYN-RXN)
   enzyme: 4-amino-4-deoxychorismate synthase, encoded by MELO3C033500.2, MELO3C012434.2, MELO3C030758.2, MELO3C030809.2
7. 4-amino-4-deoxychorismate => H+ + 4-aminobenzoate + pyruvate (EC 4.1.3.38; ADCLY-RXN)
   enzyme: aminodeoxychorismate lyase, encoded by MELO3C025614.2, MELO3C011725.2, MELO3C003454.2
8. (7,8-dihydropterin-6-yl)methyl diphosphate + 4-aminobenzoate => 7,8-dihydropteroate + diphosphate (EC 2.5.1.15; H2PTEROATESYNTH-RXN)
   enzyme: dihydropteroate synthase, encoded by MELO3C020077.2
   follows step 5
9. L-glutamate + 7,8-dihydropteroate + ATP => H+ + 7,8-dihydrofolate monoglutamate + phosphate + ADP (EC 6.3.2.12; DIHYDROFOLATESYNTH-RXN)
   enzyme: dihydrofolate synthetase, encoded by MELO3C026934.2
10. a 7,8-dihydrofolate + NADPH + H+ => a tetrahydrofolate + NADP+ (EC 1.5.1.3; DIHYDROFOLATEREDUCT-RXN)
   enzyme: dihydrofolate reductase, encoded by MELO3C023314.2, MELO3C011061.2, MELO3C011062.2, MELO3C009683.2
11. a tetrahydrofolate + L-glutamate + ATP => a tetrahydrofolate + ADP + phosphate (EC 6.3.2.17; FOLYLPOLYGLUTAMATESYNTH-RXN)
   enzyme: folylpoly-alpha-glutamate synthetase, encoded by MELO3C021530.2, MELO3C009821.2
12. 5,6,7,8-tetrahydrofolate + L-glutamate + ATP => 2 H+ + THF-L-glutamate + ADP + phosphate (EC 6.3.2.17; RXN-6102)
   enzyme: Tetrahydrofolate synthase, encoded by MELO3C021530.2, MELO3C009821.2
   follows step 10
13. UDP-α-D-glucose + 4-aminobenzoate => p-aminobenzoate-β-D-glucopyranosyl ester + UDP (RXN-6142)
   no enzyme is linked to this step in the database
   follows step 7
14. a 5,10-methenyltetrahydrofolate + H2O <=> an N10-formyltetrahydrofolate + H+ (EC 3.5.4.9; METHENYLTHFCYCLOHYDRO-RXN)
   enzyme: methenyltetrahydrofolate cyclohydrolase, encoded by MELO3C017979.2, MELO3C025279.2, MELO3C006130.2
15. an N10-formyltetrahydrofolate + ADP + phosphate <=> a tetrahydrofolate + ATP + formate (EC 6.3.4.3; FORMATETHFLIG-RXN)
   enzyme: formate:tetrahydropteroylpolyglutamate ligase, encoded by MELO3C015653.2

Genes (22): MELO3C021071.2, MELO3C005349.2, MELO3C019050.2, MELO3C020077.2, MELO3C033500.2, MELO3C012434.2, MELO3C030758.2, MELO3C030809.2, MELO3C025614.2, MELO3C011725.2, MELO3C003454.2, MELO3C026934.2, MELO3C023314.2, MELO3C011061.2, MELO3C011062.2, MELO3C009683.2, MELO3C021530.2, MELO3C009821.2, MELO3C017979.2, MELO3C025279.2, MELO3C006130.2, MELO3C015653.2
